Chorismate biosynthesis in Kriegella aquimaris

Class: Metabolic intermediate biosynthesis. Proteins placed by automatic annotation (unreviewed entries).

Sub-pathway: chorismate from D-erythrose 4-phosphate and phosphoenolpyruvate
Step 3 of 7: 3-dehydroquinate dehydratase (EC 4.2.1.10). Genes: aroQ (SAMN04488514_11522, A0A1G9WA37)
  3-dehydroquinate = 3-dehydroshikimate + H2O [RHEA:21096]
Step 4 of 7: shikimate dehydrogenase (NADP(+)) (EC 1.1.1.25). Genes: aroE (SAMN04488514_102288, A0A1G9LZ03)
  shikimate + NADP(+) = 3-dehydroshikimate + NADPH + H(+) [RHEA:17737]
Step 5 of 7: shikimate kinase (EC 2.7.1.71). Genes: aroK (SAMN04488514_107206, A0A1G9SBA2)
  shikimate + ATP = 3-phosphoshikimate + ADP + H(+) [RHEA:13121]
Step 6 of 7: 3-phosphoshikimate 1-carboxyvinyltransferase (EC 2.5.1.19). Genes: aroA (SAMN04488514_104110, A0A1G9PRX8)
  3-phosphoshikimate + phosphoenolpyruvate = 5-O-(1-carboxyvinyl)-3-phosphoshikimate + phosphate [RHEA:21256]
Step 7 of 7: chorismate synthase (EC 4.2.3.5). Genes: aroC (SAMN04488514_10190, A0A1G9ID06)
  5-O-(1-carboxyvinyl)-3-phosphoshikimate = chorismate + phosphate [RHEA:21020]
